Selenocysteinyl-tRNA(Sec) biosynthesis in Drymodes brunneopygia

Class: Aminoacyl-tRNA biosynthesis. Proteins placed by automatic annotation (unreviewed entries).

Sub-pathway: selenocysteinyl-tRNA(Sec) from L-seryl-tRNA(Sec) (archaeal/eukaryal route)
Step 2 of 2: O-phospho-L-seryl-tRNA(Sec):L-selenocysteinyl-tRNA synthase (EC 2.9.1.2). Genes: Sepsecs (DRYBRU_R02234, A0A7L3KZ76)
  O-phospho-L-seryl-tRNA(Sec) + selenophosphate + H2O = L-selenocysteinyl-tRNA(Sec) + 2 phosphate [RHEA:25041]
